A KEGG organism pathway
Organism: Cavia porcellus (domestic guinea pig) (Eukaryotes > Animals > Mammals > Rodents)
Derived from the reference map by orthology, which does not show that the pathway is active here.

## Reactions
  Malonyl-[acp] methyl ester => 3-Ketoglutaryl-[acp] methyl ester. Malonyl-[acp] methyl ester + Malonyl-[acyl-carrier protein] <=> 3-Ketoglutaryl-[acp] methyl ester + CO2 + Acyl-carrier protein (R10115, EC 2.3.1.179). Catalysed by 3-oxoacyl-[acyl-carrier-protein] synthase II: Oxsm (100720851).
  Glutaryl-[acp] methyl ester => 3-Ketopimeloyl-[acp] methyl ester. Glutaryl-[acp] methyl ester + Malonyl-[acyl-carrier protein] <=> 3-Ketopimeloyl-[acp] methyl ester + CO2 + Acyl-carrier protein (R10119, EC 2.3.1.179). Catalysed by 3-oxoacyl-[acyl-carrier-protein] synthase II: Oxsm.
  Biotin => Biotinyl-5'-AMP. ATP + Biotin <=> Diphosphate + Biotinyl-5'-AMP (R01074, EC 6.3.4.10, 6.3.4.11, 6.3.4.15, 6.3.4.9). Catalysed by biotin---protein ligase: Hlcs (100716230).
  Biotinyl-5'-AMP => Holo-[carboxylase]. Biotinyl-5'-AMP + Apo-[carboxylase] <=> AMP + Holo-[carboxylase] (R05145, EC 6.3.4.10, 6.3.4.11, 6.3.4.15, 6.3.4.9). Catalysed by biotin---protein ligase: Hlcs.
  Biocytin => L-Lysine + Biotin. Biocytin + H2O <=> Biotin + L-Lysine (R01077, EC 3.5.1.12). Catalysed by biotinidase: Btd (100723421).

Name of this pathway: Biotin metabolism - Cavia porcellus (domestic guinea pig)
KEGG pathway cpoc00780
Class: Metabolism > Metabolism of cofactors and vitamins
